A KEGG organism pathway
Organism: Penaeus monodon (black tiger shrimp) (Eukaryotes > Animals > other Arthropods > Crustaceans)
Derived from the reference map by orthology, which does not show that the pathway is active here.

## Reaction sequence 1
Step 1: L-Glutamate => gamma-L-Glutamyl-L-cysteine. ATP + L-Glutamate + L-Cysteine <=> ADP + Orthophosphate + gamma-L-Glutamyl-L-cysteine (R00894, EC 6.3.2.2). Catalysed by glutamate---cysteine ligase catalytic subunit: Gclc (119583498); glutamate---cysteine ligase regulatory subunit: Gclm (119584332).
Step 2: gamma-L-Glutamyl-L-cysteine => Glutathione. ATP + gamma-L-Glutamyl-L-cysteine + Glycine <=> ADP + Orthophosphate + Glutathione (R00497, EC 6.3.2.3). Catalysed by glutathione synthase: 119589041.

## Further reactions
gamma-L-Glutamyl-L-cysteine => L-Cysteine + 5-Oxoproline. gamma-L-Glutamyl-L-cysteine <=> 5-Oxoproline + L-Cysteine (R02743, EC 4.3.2.9). Catalysed by gamma-glutamylcyclotransferase: 119591916.
5-Oxoproline => L-Glutamate. ATP + 5-Oxoproline + 2 H2O <=> ADP + Orthophosphate + L-Glutamate (R00251, EC 3.5.2.9). Catalysed by 5-oxoprolinase (ATP-hydrolysing): 119582849.
Glutathione => Glutathione disulfide. Hydrogen peroxide + 2 Glutathione <=> Glutathione disulfide + 2 H2O (R00274, EC 1.11.1.9). Catalysed by glutathione peroxidase: 119579407, 119592657, 119593929, 119594415.
Glutathione => Cys-Gly + L-Glutamate. Glutathione + H2O <=> Cys-Gly + L-Glutamate (R00494, EC 3.4.19.13). Catalysed by gamma-glutamyltranspeptidase / glutathione hydrolase: 119583460; gamma-glutamyltranspeptidase / glutathione hydrolase / leukotriene-C4 hydrolase: 119599362.
Cys-Gly => Glycine + L-Cysteine. Cys-Gly + H2O <=> L-Cysteine + Glycine (R00899, EC 3.4.11.1, 3.4.11.2). Catalysed by leucyl aminopeptidase: Dip-B (119574137); aminopeptidase N: 119569291, 119585637, 119589183, 119593514, 119593524, 119593548, 119593572, 119593583, 119593600, 119593617, 119593635, 119593660, 119597555; cytosol aminopeptidase: 119569941.
Glutathione + L-Amino acid => (5-L-Glutamyl)-L-amino acid + Cys-Gly. Glutathione + L-Amino acid <=> Cys-Gly + (5-L-Glutamyl)-L-amino acid (R01262, EC 2.3.2.2). Catalysed by gamma-glutamyltranspeptidase / glutathione hydrolase: 119583460; gamma-glutamyltranspeptidase / glutathione hydrolase / leukotriene-C4 hydrolase: 119599362.
(5-L-Glutamyl)-L-amino acid <=> 5-Oxoproline + L-Amino acid (R03749, EC 4.3.2.9). Catalysed by gamma-glutamylcyclotransferase: 119591916.
Glutathione => Glutathione disulfide. Insulin + 2 Glutathione <=> Reduced insulin + Glutathione disulfide (R02824, EC 1.8.4.2). Catalysed by protein-disulfide reductase (glutathione): 119574040.
Glutathione => Glutathione disulfide. Lipid hydroperoxide + 2 Glutathione <=> Lipid + Glutathione disulfide + 2 H2O (R03167, EC 1.11.1.12). Catalysed by phospholipid-hydroperoxide glutathione peroxidase: Gtpx (119576094).
RX + Glutathione => R-S-Glutathione. RX + Glutathione <=> Halide + R-S-Glutathione (R03522, EC 2.5.1.18). Catalysed by glutathione S-transferase: 119572247, 119574175, 119581993, 119581994, 119582040, 119587754, 119587852, 119590150, 119592117, 119592656, 119593129, 119594739, 119599456; prostaglandin-H2 D-isomerase / glutathione transferase: 119590689, synthase-like, 119590691, 119591730, 119594155, 119599036; glutathione S-transferase kappa 1: 119576166.
R-S-Glutathione => R-S-Cysteinylglycine + L-Glutamate. R-S-Glutathione + H2O <=> R-S-Cysteinylglycine + L-Glutamate (R03916, EC 2.3.2.2). Catalysed by gamma-glutamyltranspeptidase / glutathione hydrolase: 119583460; gamma-glutamyltranspeptidase / glutathione hydrolase / leukotriene-C4 hydrolase: 119599362.
R-S-Cysteinylglycine => S-Substituted L-cysteine + Glycine. R-S-Cysteinylglycine + H2O <=> S-Substituted L-cysteine + Glycine (R04951, EC 3.4.11.1, 3.4.11.2). Catalysed by leucyl aminopeptidase: Dip-B; aminopeptidase N: 119569291, 119585637, 119589183, 119593514, 119593524, 119593548, 119593572, 119593583, 119593600, 119593617, 119593635, 119593660, 119597555; cytosol aminopeptidase: 119569941.
Glutathione => Glutathione disulfide. Protein dithiol + Glutathione disulfide <=> Protein disulfide + 2 Glutathione (R03915, EC 1.8.4.2). Catalysed by protein-disulfide reductase (glutathione): 119574040.
Glutathione <=> Cys-Gly + 5-Oxoproline (R11861, EC 4.3.2.7). Catalysed by glutathione-specific gamma-glutamylcyclotransferase: 119570481, 119595799.
Glutathione => Glutathione disulfide. 2 Glutathione + ROOH <=> Glutathione disulfide + H2O + ROH (R12578, EC 1.11.1.27). Catalysed by peroxiredoxin 6: Prx6a (119593373).
Spermidine => Spermine. S-Adenosylmethioninamine + Spermidine <=> 5'-Methylthioadenosine + Spermine (R02869, EC 2.5.1.22). Catalysed by spermine synthase: Sms (119597196).
Tryparedoxin => Tryparedoxin disulfide. 2'-Deoxyribonucleoside diphosphate + Tryparedoxin disulfide + H2O <=> Ribonucleoside diphosphate + Tryparedoxin (R08363, EC 1.17.4.1). Catalysed by ribonucleoside-diphosphate reductase subunit M1: RnrL (119582651); ribonucleoside-diphosphate reductase subunit M2: 119569771, 119585884.
Trypanothione => Trypanothione disulfide. 2'-Deoxyribonucleoside diphosphate + Trypanothione disulfide + H2O <=> Ribonucleoside diphosphate + Trypanothione (R08364, EC 1.17.4.1). Catalysed by ribonucleoside-diphosphate reductase subunit M1: RnrL; ribonucleoside-diphosphate reductase subunit M2: 119569771, 119585884.
NADP+ => NADPH. Isocitrate + NADP+ <=> 2-Oxoglutarate + CO2 + NADPH + H+ (R00267, EC 1.1.1.42). Catalysed by isocitrate dehydrogenase: Idh (119582004), 119598301.
NADP+ => NADPH. 6-Phospho-D-gluconate + NADP+ <=> D-Ribulose 5-phosphate + CO2 + NADPH + H+ (R01528, EC 1.1.1.44). Catalysed by 6-phosphogluconate dehydrogenase: Pgd (119579003).
NADP+ => NADPH. beta-D-Glucose 6-phosphate + NADP+ <=> D-Glucono-1,5-lactone 6-phosphate + NADPH + H+ (R02736, EC 1.1.1.363, 1.1.1.49). Catalysed by glucose-6-phosphate 1-dehydrogenase: 119597262.
L-Ornithine => Putrescine. L-Ornithine <=> Putrescine + CO2 (R00670, EC 4.1.1.17). Catalysed by ornithine decarboxylase: 119582846.
Putrescine => Spermidine. S-Adenosylmethioninamine + Putrescine <=> 5'-Methylthioadenosine + Spermidine (R01920, EC 2.5.1.16). Catalysed by spermidine synthase: SpdS (119590779).
Cadaverine => Aminopropylcadaverine. S-Adenosylmethioninamine + Cadaverine <=> 5'-Methylthioadenosine + Aminopropylcadaverine (R08359, EC 2.5.1.16). Catalysed by spermidine synthase: SpdS.

The pathway described above: Glutathione metabolism - Penaeus monodon (black tiger shrimp)
KEGG pathway pmoo00480
Class: Metabolism > Metabolism of other amino acids

## Modules complete in this genome
Glutathione biosynthesis, glutamate => glutathione (M00118)
